Path2Models BMID000000141917: Carbon fixation pathways in prokaryotes
Organism: Thermoanaerobacter sp. (strain X514)
21 reactions and 49 genes.
The model assigns no subsystems; reactions are grouped by the KEGG pathway of their KEGG reaction, so a group may be only a fragment of its pathway. Arrows are two-way because the pipeline did not curate directions.

1. (S)-malate hydro-lyase (fumarate-forming) (MNXR2338_i), EC 4.2.1.2
   H2O + fumarate(2-) ⇌ (S)-malate  (intracellular)
   Genes: Teth514_1778 or Teth514_1779 or MetaCyc_GHCK_1820_MONOMER

2. (S)-malate:NAD+ oxidoreductase (MNXR3464_i), EC 1.1.1.299, 1.1.1.37, 1.1.1.38
   H(+) + NADH(2-) + oxaloacetate ⇌ NAD(+) + (S)-malate  (intracellular)
   Genes: MetaCyc_GHCK_523_MONOMER

3. 5-methyltetrahydrofolate:NAD+ oxidoreductase (MNXR3644_i), EC 1.5.1.20
   H(+) + NADH(2-) + (6R)-5,10-methylenetetrahydrofolate ⇌ 5-methyltetrahydrofolate(2-) + NAD(+)  (intracellular)
   Genes: MetaCyc_GHCK_1244_MONOMER

4. isocitrate hydro-lyase (cis-aconitate-forming) (MNXR30609_i), EC 4.2.1.3
   H2O + cis-aconitate(3-) ⇌ isocitrate(3-)  (intracellular)
   Genes: Teth514_0416

5. Isocitrate:NADP+ oxidoreductase (decarboxylating) (MNXR31729_i), EC 1.1.1.42
   CO(2) + 2-oxoglutarate + NADPH ⇌ NADP(+) + isocitrate(3-)  (intracellular)
   Genes: Teth514_0327

6. 5,10-methylenetetrahydrofolate:NADP+ oxidoreductase (MNXR3642_i), EC 1.5.1.5
   (6R)-5,10-methylenetetrahydrofolate + NADP(+) ⇌ (6R)-5,10-methenyltetrahydrofolate + NADPH  (intracellular)
   Genes: Teth514_1535 or MetaCyc_GHCK_1574_MONOMER

7. 5,10-Methenyltetrahydrofolate 5-hydrolase (decyclizing) (MNXR3641_i), EC 3.5.4.9, 6.3.4.3
   H2O + (6R)-5,10-methenyltetrahydrofolate ⇌ H(+) + 10-formyltetrahydrofolate(2-)  (intracellular)
   Genes: Teth514_1535 or MetaCyc_GHCK_1574_MONOMER

8. Formate:tetrahydrofolate ligase (ADP-forming) (MNXR2319_i), EC 3.5.4.9, 6.3.4.3
   ATP + formate + (6S)-5,6,7,8-tetrahydrofolate ⇌ 10-formyltetrahydrofolate(2-) + ADP + phosphate  (intracellular)
   Genes: Teth514_0795 or Teth514_0524 or Teth514_0525 or MetaCyc_GHCK_818_MONOMER

9. citrate hydro-lyase (cis-aconitate-forming) (MNXR443_i), EC 4.2.1.3, 4.2.1.4
   H2O + cis-aconitate(3-) ⇌ citrate  (intracellular)
   Genes: Teth514_0416 or MetaCyc_GHCK_422_MONOMER

10. (R)-Methylmalonyl-CoA CoA-carbonylmutase (MNXR3604_i), EC 5.4.99.2
   succinyl-CoA(5-) ⇌ (R)-methylmalonyl-CoA(5-)  (intracellular)
   Genes: Teth514_1854 or Teth514_1855

11. acetyl-CoA:phosphate acetyltransferase (MNXR4502_i), EC 2.3.1.8
   CoA + acetyl phosphate(2-) ⇌ acetyl-CoA(4-) + phosphate  (intracellular)
   Genes: Teth514_1732 or Teth514_1947 or MetaCyc_GHCK_1771_MONOMER

12. pyruvate:ferredoxin 2-oxidoreductase (CoA-acetylating) (MNXR56605_i), EC 1.2.7.-, 1.2.7.1
   H(+) + CO(2) + reduced ferredoxin + acetyl-CoA(4-) ⇌ CoA + oxidized ferredoxin + pyruvate  (intracellular)
   Genes: Teth514_0234 or Teth514_2030 or Teth514_2032 or Teth514_2033 or Teth514_2038 or Teth514_0384 or Teth514_0781 or MetaCyc_GHCK_978_MONOMER or MetaCyc_GHCK_1628_MONOMER

13. 2-oxoglutarate:ferredoxin oxidoreductase (decarboxylating) (MNXR3972_i), EC 1.2.7.3
   2 H(+) + CO(2) + 2 reduced ferredoxin + succinyl-CoA(5-) ⇌ CoA + 2 oxidized ferredoxin + 2-oxoglutarate  (intracellular)
   Genes: Teth514_0941 or Teth514_0942 or Teth514_0943 or Teth514_0944 or Teth514_1586 or Teth514_1587 or Teth514_1588 or Teth514_1589 or Teth514_0234 or Teth514_2038

14. carbon-monoxide,water:ferredoxin oxidoreductase (MNXR8397_i), EC 1.2.7.4
   CO(2) + reduced ferredoxin ⇌ oxidized ferredoxin + H2O + carbon monoxide(1+)  (intracellular)
   Genes: Teth514_0560

15. ATP:pyruvate,phosphate phosphotransferase (MNXR4389_i), EC 2.7.9.1
   pyruvate + ATP + phosphate ⇌ H(+) + diphosphate(3-) + AMP + phosphoenolpyruvate  (intracellular)
   Genes: Teth514_1351 or MetaCyc_GHCK_113_MONOMER or MetaCyc_GHCK_1388_MONOMER

16. phosphate:oxaloacetate carboxy-lyase (adding phosphate;phosphoenolpyruvate-forming) (MNXR4381_i), EC 4.1.1.31
   H(+) + oxaloacetate + phosphate ⇌ CO(2) + H2O + phosphoenolpyruvate  (intracellular)
   Genes: Teth514_1285

17. ATP:pyruvate,water phosphotransferase (MNXR4414_i), EC 2.7.9.2
   H2O + pyruvate + ATP ⇌ 2 H(+) + AMP + phosphoenolpyruvate + phosphate  (intracellular)
   Genes: Teth514_1195 or MetaCyc_GHCK_1388_MONOMER

18. Acetate:CoA ligase (AMP-forming) (MNXR453_i), EC 6.2.1.1
   diphosphate(3-) + AMP + acetyl-CoA(4-) ⇌ CoA + acetate + ATP  (intracellular)
   Genes: MetaCyc_GHCK_1096_MONOMER

19. ATP:acetate phosphotransferase (MNXR390_i), EC 2.7.2.1, 2.7.2.15
   acetyl phosphate(2-) + ADP ⇌ acetate + ATP  (intracellular)
   Genes: Teth514_1731 or Teth514_1936 or MetaCyc_GHCK_1770_MONOMER or MetaCyc_GHCK_1982_MONOMER

20. Pyruvate:carbon-dioxide ligase (ADP-forming) (MNXR4112_i), EC 6.4.1.1
   pyruvate + ATP + bicarbonate ⇌ H(+) + oxaloacetate + ADP + phosphate  (intracellular)
   Genes: Teth514_1582 or Teth514_1850

21. (S)-3-Hydroxybutanoyl-CoA hydro-lyase (MNXR1863_i), EC 4.2.1.-, 4.2.1.116, 4.2.1.17, 4.2.1.55
   H2O + crotonoyl-CoA(4-) ⇌ (S)-3-hydroxybutanoyl-CoA(4-)  (intracellular)